Aminoacyl-tRNA synthetases in Catenovulum sediminis WS1-A

Genome GCF_007289895.1 (Gammaproteobacteria); 21 of 26 orthologous groups present.

- AlaS, Alanyl-tRNA synthetase (COG0013; EC 6.1.1.7): FNT16_RS15690 (WP_143872468.1, 865 aa)
  tRNA(Ala) + L-alanine + ATP = L-alanyl-tRNA(Ala) + AMP + diphosphate
- AsnS, Aspartyl/asparaginyl-tRNA synthetase (COG0017; EC 6.1.1.22): FNT16_RS15435 (WP_143872424.1, 464 aa)
  tRNA(Asn) + L-asparagine + ATP = L-asparaginyl-tRNA(Asn) + AMP + diphosphate + H(+)
- ArgS, Arginyl-tRNA synthetase (COG0018; EC 6.1.1.19): FNT16_RS11200 (WP_143871659.1, 579 aa)
  tRNA(Arg) + L-arginine + ATP = L-arginyl-tRNA(Arg) + AMP + diphosphate
- AspS, Aspartyl-tRNA synthetase (COG0173; EC 6.1.1.12): FNT16_RS13195 (WP_143872018.1, 599 aa)
  tRNA(Asp) + L-aspartate + ATP = L-aspartyl-tRNA(Asp) + AMP + diphosphate
- CysS, Cysteinyl-tRNA synthetase (COG0215; EC 6.1.1.16): FNT16_RS00185 (WP_143869654.1, 459 aa)
  tRNA(Cys) + L-cysteine + ATP = L-cysteinyl-tRNA(Cys) + AMP + diphosphate
- GatA, Asp-tRNAAsn/Glu-tRNAGln amidotransferase A subunit or related amidase (COG0154; EC 6.3.5.7): FNT16_RS10765 (WP_143871585.1, 595 aa)
  L-glutamyl-tRNA(Gln) + L-glutamine + ATP + H2O = L-glutaminyl-tRNA(Gln) + L-glutamate + ADP + phosphate + H(+)
- GlyS, Glycyl-tRNA synthetase beta subunit (COG0751; EC 6.1.1.14): FNT16_RS07880 (WP_143871078.1, 689 aa)
  tRNA(Gly) + glycine + ATP = glycyl-tRNA(Gly) + AMP + diphosphate
- GlyQ, Glycyl-tRNA synthetase alpha subunit (COG0752; EC 6.1.1.14): FNT16_RS07875 (WP_143871077.1, 309 aa)
  tRNA(Gly) + glycine + ATP = glycyl-tRNA(Gly) + AMP + diphosphate
- HisS, Histidyl-tRNA synthetase (COG0124; EC 6.1.1.21): FNT16_RS15225 (WP_143872384.1, 424 aa)
  tRNA(His) + L-histidine + ATP = L-histidyl-tRNA(His) + AMP + diphosphate + H(+)
- IleS, Isoleucyl-tRNA synthetase (COG0060; EC 6.1.1.5): FNT16_RS09200 (WP_143871310.1, 942 aa)
  tRNA(Ile) + L-isoleucine + ATP = L-isoleucyl-tRNA(Ile) + AMP + diphosphate
- LeuS, Leucyl-tRNA synthetase (COG0495; EC 6.1.1.4): FNT16_RS02610 (WP_143870094.1, 863 aa)
  tRNA(Leu) + L-leucine + ATP = L-leucyl-tRNA(Leu) + AMP + diphosphate
- LysU, Lysyl-tRNA synthetase (class II) (COG1190; EC 6.1.1.6): FNT16_RS00450 (WP_143869696.1, 517 aa)
  tRNA(Lys) + L-lysine + ATP = L-lysyl-tRNA(Lys) + AMP + diphosphate
- MetG, Methionyl-tRNA synthetase (COG0143; EC 6.1.1.10): FNT16_RS00210 (WP_143869658.1, 683 aa)
  tRNA(Met) + L-methionine + ATP = L-methionyl-tRNA(Met) + AMP + diphosphate
- PheS, Phenylalanyl-tRNA synthetase alpha subunit (COG0016; EC 6.1.1.20): FNT16_RS15450 (WP_143872427.1, 326 aa)
  tRNA(Phe) + L-phenylalanine + ATP = L-phenylalanyl-tRNA(Phe) + AMP + diphosphate + H(+)
- PheT, Phenylalanyl-tRNA synthetase beta subunit (COG0072; EC 6.1.1.20): FNT16_RS15445 (WP_143872426.1, 795 aa)
  tRNA(Phe) + L-phenylalanine + ATP = L-phenylalanyl-tRNA(Phe) + AMP + diphosphate + H(+)
- ProS, Prolyl-tRNA synthetase (COG0442; EC 6.1.1.15): FNT16_RS17075 (WP_143872723.1, 573 aa)
  tRNA(Pro) + L-proline + ATP = L-prolyl-tRNA(Pro) + AMP + diphosphate
- SerS, Seryl-tRNA synthetase (COG0172; EC 6.1.1.11): FNT16_RS10995 (WP_143871626.1, 432 aa)
  (1) tRNA(Ser) + L-serine + ATP = L-seryl-tRNA(Ser) + AMP + diphosphate + H(+). (2) tRNA(Sec) + L-serine + ATP = L-seryl-tRNA(Sec) + AMP + diphosphate + H(+)
- TrpS, Tryptophanyl-tRNA synthetase (COG0180; EC 6.1.1.2): FNT16_RS02810 (WP_143870129.1, 335 aa)
  tRNA(Trp) + L-tryptophan + ATP = L-tryptophyl-tRNA(Trp) + AMP + diphosphate + H(+)
- TyrS, Tyrosyl-tRNA synthetase (COG0162; EC 6.1.1.1): FNT16_RS10255 (WP_143871498.1, 399 aa)
  tRNA(Tyr) + L-tyrosine + ATP = L-tyrosyl-tRNA(Tyr) + AMP + diphosphate + H(+)
- ThrS, Threonyl-tRNA synthetase (COG0441; EC 6.1.1.3): FNT16_RS15470 (WP_143872431.1, 637 aa)
  tRNA(Thr) + L-threonine + ATP = L-threonyl-tRNA(Thr) + AMP + diphosphate + H(+)
- ValS, Valyl-tRNA synthetase (COG0525; EC 6.1.1.9): FNT16_RS12520 (WP_143871897.1, 949 aa)
  tRNA(Val) + L-valine + ATP = L-valyl-tRNA(Val) + AMP + diphosphate
Not found in this genome: GatB (COG0064), GatC (COG0721), GRS1 (COG0423), LysS (COG1384), SepRS (COG2024)
